Cell wall organisation > callose > regulatory beta-1,3 glucanase (pdBG)
Trifolium pratense, MapMan bin assignment (PLAZA 5.0)

Identifier: 21.7.2
Parent bin: Cell wall organisation > callose

Genes assigned to this bin (6):
TPR.G37013, TPR.G8270, TPR.G24400, TPR.G36898, TPR.G24901, TPR.G19326
